Lipoprotein biosynthesis (signal peptide cleavage) in Falsigemmobacter intermedius

Class: Protein modification. Proteins placed by automatic annotation (unreviewed entries).

Other members. Genes: lspA (EP867_00660, A0A444MGS5)
